Organism: Elaeis guineensis
Source: MapMan bin assignment (PLAZA 5.0)

Genes assigned to this bin (2):
- p5.00_sc00140_p0004
- p5.00_sc00185_p0005

MapMan bin: Photosynthesis > photophosphorylation > photosystem I > PS-I complex > component PsaE
Identifier: 1.1.4.2.5
Parent bin: Photosynthesis > photophosphorylation > photosystem I > PS-I complex
